CMP-3-deoxy-D-manno-octulosonate biosynthesis in Pedobacter kyonggii

Class: Nucleotide-sugar biosynthesis. Proteins placed by automatic annotation (unreviewed entries).

Sub-pathway: CMP-3-deoxy-D-manno-octulosonate from 3-deoxy-D-manno-octulosonate and CTP
Step 1 of 1: 3-deoxy-manno-octulosonate cytidylyltransferase (EC 2.7.7.38). Genes: kdsB (EYS08_17155, A0A4Q9HA12)
  3-deoxy-alpha-D-manno-oct-2-ulosonate + CTP = CMP-3-deoxy-beta-D-manno-octulosonate + diphosphate [RHEA:23448]
